Pathway: Nicotinate and nicotinamide metabolism - Phasianus colchicus (Ring-necked pheasant)
KEGG pathway pcoc00760
Organism: Phasianus colchicus (Ring-necked pheasant) (Eukaryotes > Animals > Birds > Galliformes)
Projected from a reference pathway through KEGG orthologs, so not all of it need apply to this organism.
Class: Metabolism > Metabolism of cofactors and vitamins

Reactions
- Nicotinate D-ribonucleotide <=> Deamino-NAD+. ATP + Nicotinate D-ribonucleotide <=> Diphosphate + Deamino-NAD+ (R03005, EC 2.7.7.1, 2.7.7.18). Catalysed by nicotinamide mononucleotide adenylyltransferase: NMNAT2 (116230373), NMNAT3 (116230940), NMNAT1 (116242676).
- Deamino-NAD+ => NAD+. ATP + Deamino-NAD+ + L-Glutamine + H2O <=> AMP + Diphosphate + NAD+ + L-Glutamate (R00257, EC 6.3.5.1). Catalysed by NAD+ synthase (glutamine-hydrolysing): NADSYN1 (116237917).
- Nicotinate D-ribonucleotide <=> Nicotinate. Nicotinate D-ribonucleotide + Diphosphate + ADP + Orthophosphate <=> Nicotinate + 5-Phospho-alpha-D-ribose 1-diphosphate + ATP + H2O + H+ (R01724, EC 6.3.4.21). Catalysed by nicotinate phosphoribosyltransferase: NAPRT (116227801).
- Nicotinate D-ribonucleotide => Nicotinate D-ribonucleoside. Nicotinate D-ribonucleotide + H2O <=> Nicotinate D-ribonucleoside + Orthophosphate (R03346, EC 3.1.3.5). Catalysed by 5'-nucleotidase: NT5C1A (116229942), 116231320, NT5C2 (116231657), NT5M (116237358), NT5C1B (116240469), 116243050; 5'-nucleotidase: NT5E (116240721).
- Nicotinate D-ribonucleoside <=> Nicotinate. Nicotinate D-ribonucleoside + Orthophosphate <=> Nicotinate + alpha-D-Ribose 1-phosphate + H+ (R02295, EC 2.4.2.1). Catalysed by purine-nucleoside phosphorylase: PNP (116243882).
- Nicotinate D-ribonucleoside => Nicotinate D-ribonucleotide. Nicotinate D-ribonucleotide + ADP <=> Nicotinate D-ribonucleoside + ATP (R03347, EC 2.7.1.173). Catalysed by nicotinamide/nicotinate riboside kinase: 116225330, NMRK1 (116234651), NMRK2 (116236125).
- Deamino-NAD+ => Nicotinate D-ribonucleotide. Deamino-NAD+ + H2O <=> AMP + Nicotinate D-ribonucleotide (R03004, EC 3.6.1.22, 3.6.1.9). Catalysed by ectonucleotide pyrophosphatase/phosphodiesterase family member 1/3: ENPP3 (116240226), ENPP1 (116240237); NAD+ diphosphatase: NUDT12 (116229798), NUDT13 (116235057).
- NAD+ => Nicotinamide. NAD+ + H2O <=> Nicotinamide + ADP-ribose (R00102, EC 3.2.2.6). Catalysed by ADP-ribosyl cyclase 1: 116225812; ADP-ribosyl cyclase 2: BST1 (116225809); NAD(+) hydrolase SARM1: SARM1 (116228067).
- 1-Methylnicotinamide => N1-Methyl-4-pyridone-5-carboxamide. 1-Methylnicotinamide + Oxygen + H2O <=> N1-Methyl-4-pyridone-5-carboxamide + Hydrogen peroxide + H+ (R04085, EC 1.2.3.1). Catalysed by aldehyde oxidase: 116233962, 116233971.
- 1-Methylnicotinamide => N1-Methyl-2-pyridone-5-carboxamide. 1-Methylnicotinamide + Oxygen + H2O <=> N1-Methyl-2-pyridone-5-carboxamide + Hydrogen peroxide + H+ (R08408, EC 1.2.3.1). Catalysed by aldehyde oxidase: 116233962, 116233971.
- NAD+ => Nicotinamide D-ribonucleotide. NAD+ + H2O <=> AMP + Nicotinamide D-ribonucleotide (R00103, EC 3.6.1.22, 3.6.1.9). Catalysed by ectonucleotide pyrophosphatase/phosphodiesterase family member 1/3: ENPP3, ENPP1; NAD+ diphosphatase: NUDT12, NUDT13.
- Nicotinamide D-ribonucleotide <=> NAD+. ATP + Nicotinamide D-ribonucleotide <=> Diphosphate + NAD+ (R00137, EC 2.7.7.1, 2.7.7.18). Catalysed by nicotinamide mononucleotide adenylyltransferase: NMNAT2, NMNAT3, NMNAT1.
- NAD+ => NADP+. ATP + NAD+ <=> ADP + NADP+ (R00104, EC 2.7.1.23). Catalysed by NAD+ kinase: NADK2 (116238632), NADK (116242616).
- NADP+ => Nicotinamide. NADP+ + Nicotinate <=> Nicotinamide + Nicotinic acid adenine dinucleotide phosphate (R00119, EC 2.4.99.20). Catalysed by ADP-ribosyl cyclase 1: 116225812; ADP-ribosyl cyclase 2: BST1.
- NAD+ => Nicotinamide. NAD+ + Histone N6-acetyl-L-lysine + H2O <=> Nicotinamide + Histone-L-lysine + O-Acetyl-ADP-ribose + H+ (R10633, EC 2.3.1.286). Catalysed by NAD-dependent protein deacetylase sirtuin 1: SIRT1 (116234997); NAD-dependent protein deacetylase sirtuin 2: SIRT2 (116237790); NAD-dependent protein deacetylase sirtuin 3: SIRT3 (116237927); NAD-dependent protein deacetylase/lipoamidase sirtuin 4: SIRT4 (116228417); NAD-dependent protein deacetylase sirtuin 5: SIRT5 (116226488); NAD-dependent protein deacetylase sirtuin 6: SIRT6 (116235834); NAD-dependent protein deacetylase sirtuin 7: SIRT7 (116232566).
- NAD+ => Nicotinamide. NAD+ + Protein N6-acetyl-L-lysine + H2O <=> Nicotinamide + Protein lysine + O-Acetyl-ADP-ribose + H+ (R10634, EC 2.3.1.286). Catalysed by NAD-dependent protein deacetylase sirtuin 1: SIRT1; NAD-dependent protein deacetylase sirtuin 2: SIRT2; NAD-dependent protein deacetylase sirtuin 3: SIRT3; NAD-dependent protein deacetylase/lipoamidase sirtuin 4: SIRT4; NAD-dependent protein deacetylase sirtuin 5: SIRT5; NAD-dependent protein deacetylase sirtuin 6: SIRT6; NAD-dependent protein deacetylase sirtuin 7: SIRT7.
- NAD+ <=> NADP+. NADPH + NAD+ + H+ <=> NADP+ + NADH + H+ (R13176, EC 7.1.1.1). Catalysed by proton-translocating NAD(P)+ transhydrogenase: NNT (116239109).
- Nicotinamide D-ribonucleotide <=> Nicotinamide. Nicotinamide D-ribonucleotide + Diphosphate <=> Nicotinamide + 5-Phospho-alpha-D-ribose 1-diphosphate (R01271, EC 2.4.2.12). Catalysed by nicotinamide phosphoribosyltransferase: NAMPT (116231910).
- Nicotinamide D-ribonucleotide => Nicotinamide-beta-riboside. Nicotinamide D-ribonucleotide + H2O <=> Nicotinamide-beta-riboside + Orthophosphate (R02323, EC 3.1.3.5). Catalysed by 5'-nucleotidase: NT5C1A, 116231320, NT5C2, NT5M, NT5C1B, 116243050; 5'-nucleotidase: NT5E.
- Nicotinamide-beta-riboside <=> Nicotinamide. Nicotinamide-beta-riboside + Orthophosphate <=> Nicotinamide + alpha-D-Ribose 1-phosphate (R02294, EC 2.4.2.1). Catalysed by purine-nucleoside phosphorylase: PNP.
- Nicotinamide-beta-riboside => Nicotinamide D-ribonucleotide. ATP + Nicotinamide-beta-riboside <=> ADP + Nicotinamide D-ribonucleotide (R02324, EC 2.7.1.22). Catalysed by nicotinamide/nicotinate riboside kinase: 116225330, NMRK1, NMRK2.
